Dimethylallyl diphosphate biosynthesis in Desulfomicrobium orale DSM 12838

Class: Isoprenoid biosynthesis. Proteins placed by automatic annotation (unreviewed entries).

Sub-pathway: dimethylallyl diphosphate from (2E)-4-hydroxy-3-methylbutenyl diphosphate
Step 1 of 1: 4-hydroxy-3-methylbut-2-enyl diphosphate reductase (EC 1.17.7.4). Genes: ispH (AXF15_11065, A0A0X8JRC8)
  dimethylallyl diphosphate + 2 oxidized [2Fe-2S]-[ferredoxin] + H2O = (2E)-4-hydroxy-3-methylbut-2-enyl diphosphate + 2 reduced [2Fe-2S]-[ferredoxin] + 2 H(+) [RHEA:24825]
  isopentenyl diphosphate + 2 oxidized [2Fe-2S]-[ferredoxin] + H2O = (2E)-4-hydroxy-3-methylbut-2-enyl diphosphate + 2 reduced [2Fe-2S]-[ferredoxin] + 2 H(+) [RHEA:24488]
